Organism: Solanum lycopersicum
Source: MapMan bin assignment (PLAZA 5.0)

Genes assigned to this bin (3):
- LOC101251367 (peroxisome biogenesis protein 3-2)
- Solyc12g040500.2
- Solyc12g040480.2

MapMan bin: Protein translocation > peroxisome > PEX19 insertion system > membrane anchor component PEX3
Identifier: 23.4.2.2
Parent bin: Protein translocation > peroxisome > PEX19 insertion system
